Target: Hecw2
Organism: Mus musculus (translated from human by orthology)
Evidence: text mining, prediction, high-throughput screens or automatic expansion of pathway diagrams; not curated as such by hand
Identifier: Q6I6G8
Protein name: E3 ubiquitin-protein ligase HECW2

Text-mined or predicted regulation:
1. Transcription factors without a cited paper, each regulates transcription of Hecw2: Ahr, Arnt, Atf1, Atf2, Bach2, Batf, Bcl11a, Cdx2, Crem, E2f5, Ebf1, Fosl1, Fosl2, Foxm1, Foxo1, Foxp2, Gata1, Gtf2b, Hmbox1, Ikzf1, Irf4, Jun, Junb, Lyl1, Mafb, Mafk, Mef2a, Mef2c, Meis2, Ncoa1, Ncoa3, Nfe2, Nfe2l1, Nfic, Nr1h2, Nr3c1, Nr4a1, Pax8, Pbx2, Pknox1, Pou4f2, Rbpj, Runx1, Runx2, Runx3, Setdb1, Smad3, Sox11, Sox6, Spi1, Spib, Stat5a, Stat5b, Tal1, Tbx21, Tcf12, Tcf4, Tcf7, Tead4, Terf1, Terf2, Tp73, Twist1, Vdr, Zeb2, Znf750 [ReMap, DoRothEA confidence D]; Cebpa, E2f1, E2f4, Esr1, Foxa1, Gata2, Tp53 [PAZAR, DoRothEA confidence D]; Cebpb, Jund [ENCODE-distal, ReMap, DoRothEA confidence D]; Ctcf, Fos [ENCODE-distal, PAZAR, ReMap, DoRothEA confidence B]; Ep300, Max, Myc, Rad21, Smc3 [ENCODE-distal]; Ets1 [ARACNe-GTEx, PAZAR, DoRothEA confidence D]; Gata3 [PAZAR, ReMap, DoRothEA confidence B]; Hoxa9, Rela [HOCOMOCO, JASPAR, ReMap, DoRothEA confidence C]; Meis1, Relb [HOCOMOCO, ReMap, DoRothEA confidence C]; Stat1, Tfap2c [ENCODE-distal, PAZAR, DoRothEA confidence D]